A KEGG organism pathway
Organism: Oncorhynchus gorbuscha (pink salmon) (Eukaryotes > Animals > Fishes > other Teleostei)
Genes are placed on KEGG's reference pathway by orthology. The organism may not use every step.

## Genes
* 124012789: sialidase-1-like [K01186; EC 3.2.1.18]
* 124020031: sialidase-1-like [K01186; EC 3.2.1.18]
* man2c1 (124037429): alpha-mannosidase [K01191; EC 3.2.1.24]
* manba (124002265): beta-mannosidase [K01192; EC 3.2.1.25]
* gba1 (123998196): lysosomal acid glucosylceramidase [K01201; EC 3.2.1.45]
* fuca2 (124001274): plasma alpha-L-fucosidase [K01206; EC 3.2.1.51]
* 124013076: tissue alpha-L-fucosidase-like [K01206; EC 3.2.1.51]
* 124029225: tissue alpha-L-fucosidase-like [K01206; EC 3.2.1.51]
* 124030261: tissue alpha-L-fucosidase-like [K01206; EC 3.2.1.51]
* 124043129: tissue alpha-L-fucosidase-like [K01206; EC 3.2.1.51]
* aga (123993501): N(4)-(beta-N-acetylglucosaminyl)-L-asparaginase [K01444; EC 3.5.1.26]
* zgc:153169 (124038207): N(4)-(Beta-N-acetylglucosaminyl)-L-asparaginase isoform X1 [K01444; EC 3.5.1.26]
* glb1 (124012350): beta-galactosidase [K12309; EC 3.2.1.23]
* man2b1 (124018621): lysosomal alpha-mannosidase isoform X1 [K12311; EC 3.2.1.24]
* 124018633: LOW QUALITY PROTEIN: lysosomal alpha-mannosidase-like [K12311; EC 3.2.1.24]
* man2b2 (124014252): epididymis-specific alpha-mannosidase [K12312; EC 3.2.1.24]
* neu4 (123993938): LOW QUALITY PROTEIN: sialidase-4 [K12357; EC 3.2.1.18]
* 124006775: sialidase-3-like isoform X1 [K12357; EC 3.2.1.18]
* 123989307: beta-hexosaminidase subunit beta-like isoform X1 [K12373; EC 3.2.1.52]
* hexb (124007037): beta-hexosaminidase subunit beta isoform X1 [K12373; EC 3.2.1.52]
* hexa (124031501): beta-hexosaminidase subunit alpha [K12373; EC 3.2.1.52]
* zgc:113333 (123998809): hexosaminidase [K14459; EC 3.2.1.52]
* hexd (124040092): hexosaminidase [K14459; EC 3.2.1.52]
* gba2 (124007630): non-lysosomal glucosylceramidase [K17108; EC 3.2.1.45]

The pathway described above: Other glycan degradation - Oncorhynchus gorbuscha (pink salmon)
KEGG pathway ogo00511
Class: Metabolism > Glycan biosynthesis and metabolism
